MapMan bin: protein > degradation > ubiquitin > E2;RNA > RNA binding
Species: Chlamydomonas reinhardtii
Database: MapMan bin assignment (MapMan 3, JGI v5.5)
Parent bin: protein > degradation > ubiquitin > E2;RNA

Genes assigned to this bin (1):
- CHLRE_05g247600v5 (uncharacterized protein)
